A KEGG organism pathway
Organism: Leifsonia xyli subsp. xyli CTCB07 (Prokaryotes > Bacteria > Actinomycetota > Leifsonia)
The steps and any description are KEGG's general ones. This genome's genes are matched to them by orthology.

[Reactions]
  Propanoyl-CoA <=> Propenoyl-CoA. Propanoyl-CoA + Oxygen <=> Propenoyl-CoA + Hydrogen peroxide (R12356, EC 1.3.3.6). Catalysed by acyl-CoA oxidase: acx2 (Lxx21820).
  beta-Alanine <=> 3-Oxopropanoate. beta-Alanine + 2-Oxoglutarate <=> 3-Oxopropanoate + L-Glutamate (R00908, EC 2.6.1.19). Catalysed by 4-aminobutyrate aminotransferase / (S)-3-amino-2-methylpropionate transaminase / 5-aminovalerate transaminase: goaG (Lxx12130), gabT (Lxx12170).
  beta-Alanine => Pantothenate. ATP + (R)-Pantoate + beta-Alanine <=> AMP + Diphosphate + Pantothenate (R02473, EC 6.3.2.1). Catalysed by pantoate--beta-alanine ligase: panC (Lxx21410).

The pathway described above: beta-Alanine metabolism - Leifsonia xyli subsp. xyli CTCB07
KEGG pathway lxx00410
Class: Metabolism > Metabolism of other amino acids
